Organism: Chlamydomonas reinhardtii
Source: MapMan bin assignment (MapMan 3, JGI v5.5)

Chromatin remodeling factors (2):
CHLRE_03g210625v5, CHLRE_10g430950v5

MapMan bin: DNA > repair;RNA > regulation of transcription
Parent bin: DNA > repair;RNA
Child terms with annotated genes: DNA > repair;RNA > regulation of transcription > chromatin remodeling factors (2)
